L-methionine biosynthesis via de novo pathway in Sulfurospirillum halorespirans DSM 13726

Class: Amino-acid biosynthesis. Proteins placed by automatic annotation (unreviewed entries).

Sub-pathway: L-homoserine from L-aspartate
Step 1 of 3: aspartate kinase (EC 2.7.2.4). Genes: SHALO_1733 (A0A1D7TKQ8)
  L-aspartate + ATP = 4-phospho-L-aspartate + ADP [RHEA:23776]
Step 2 of 3: aspartate-semialdehyde dehydrogenase (EC 1.2.1.11). Genes: asd (SHALO_0401, A0A1D7TGQ1)
  L-aspartate 4-semialdehyde + phosphate + NADP(+) = 4-phospho-L-aspartate + NADPH + H(+) [RHEA:24284]
Step 3 of 3: homoserine dehydrogenase (EC 1.1.1.3). Genes: SHALO_0214 (A0A1D7TG85)
  L-homoserine + NADP(+) = L-aspartate 4-semialdehyde + NADPH + H(+) [RHEA:15761]

Sub-pathway: L-methionine from L-homocysteine (MetH route)
Step 1 of 1: methionine synthase (EC 2.1.1.13). Genes: SHALO_1879 (A0A1D7TL13)
  (6S)-5-methyl-5,6,7,8-tetrahydrofolate + L-homocysteine = (6S)-5,6,7,8-tetrahydrofolate + L-methionine [RHEA:11172]

Sub-pathway: O-acetyl-L-homoserine from L-homoserine
Step 1 of 1: homoserine O-acetyltransferase (EC 2.3.1.31). Genes: metXA (SHALO_0652, A0A1D7THC7)
  L-homoserine + acetyl-CoA = O-acetyl-L-homoserine + CoA [RHEA:13701]

Not placed at a step:
Other members. Genes: SHALO_1087 (A0A1D7TIQ1)
